Protoheme biosynthesis in Paracoccus contaminans

Class: Porphyrin-containing compound metabolism. Proteins placed by automatic annotation (unreviewed entries).

Sub-pathway: protoheme from protoporphyrin-IX
Step 1 of 1: protoporphyrin ferrochelatase (EC 4.98.1.1); coproporphyrin ferrochelatase (EC 4.99.1.9). Genes: hemH (B0A89_02900, A0A1W6CV53)
  heme b + 2 H(+) = protoporphyrin IX + Fe(2+) [RHEA:22584]
  Fe-coproporphyrin III + 2 H(+) = coproporphyrin III + Fe(2+) [RHEA:49572]
